Clusters of the STRING functional association network
Organism: Enterococcus mundtii

Bacterial extracellular solute-binding protein, and MetI-like superfamily: OTP24780.1, YpcH, OTP24782.1, OTP24805.1, YteP, OTP24808.1
AraC-like ligand binding domain, and Cupin domain: OTP26366.1, OTP25212.1, OTP25402.1, OTP25511.1, OTP24804.1
Mixed, incl. Menaquinone biosynthesis, and Alpha amylase: OTP27293.1, OTP27315.1, Cfa, OTP27317.1, MdxG, MalC, MalX, OTP27321.1, menC, menH, menD, OTP27325.1, menE, menB, OTP27338.1, OTP27553.1, pgmB, OTP25582.1
Mixed, incl. Alpha amylase, and Phosphoglycolate phosphatase-like, domain 2: OTP27293.1, OTP27315.1, Cfa, OTP27317.1, MdxG, MalC, MalX, OTP27321.1, OTP27553.1, pgmB, OTP25582.1
Alpha amylase, and Phosphoglycolate phosphatase-like, domain 2: OTP27293.1, OTP27321.1, OTP27553.1, pgmB, OTP25582.1
Menaquinone biosynthesis: menH, menD, OTP27325.1, menE, menB
Mixed, incl. Glycosyl Hydrolase Family 88, and Pentose and glucuronate interconversions: OTP26373.1, OTP26810.1, OTP26811.1, OTP26813.1, OTP26814.1, OTP28153.1, OTP28436.1, OTP28441.1, OTP25396.1, OTP25397.1, OTP25398.1, OTP25399.1, DctM, OTP25401.1, OTP25403.1, KdgA, KdgK, kduI, IdnO, OTP25418.1, HyuA, OTP25420.1, OTP25421.1, OTP24800.1, uxaC, UxaA, OTP24803.1, OTP24807.1, OTP24809.1, OTP24810.1, OTP24811.1, OTP24812.1, OTP24813.1, OTP24814.1
Mixed, incl. Pentose and glucuronate interconversions, and Pectin lyase fold: OTP26373.1, OTP28153.1, OTP25396.1, OTP25397.1, OTP25398.1, OTP25399.1, DctM, OTP25401.1, OTP25403.1, KdgA, KdgK, kduI, IdnO, OTP25421.1, OTP24800.1, uxaC, UxaA, OTP24803.1, OTP24807.1, OTP24809.1, OTP24810.1, OTP24811.1, OTP24812.1, OTP24813.1, OTP24814.1
Mixed, incl. Pentose and glucuronate interconversions, and Carbohydrate kinase PfkB: OTP26373.1, OTP28153.1, OTP25396.1, OTP25397.1, OTP25398.1, OTP25399.1, DctM, OTP25401.1, OTP25403.1, KdgA, KdgK, kduI, IdnO, OTP25421.1, uxaC, UxaA, OTP24803.1
Pentose and glucuronate interconversions, and Carbohydrate kinase PfkB: OTP26373.1, OTP28153.1, OTP25403.1, KdgA, KdgK, kduI, IdnO, OTP25421.1, uxaC, UxaA, OTP24803.1
Carbohydrate kinase PfkB, and RmlC-like cupin domain superfamily: OTP28153.1, KdgA, KdgK, kduI, IdnO
Mixed, incl. C4-dicarboxylate transport, and Xylose isomerase-like TIM barrel: OTP25397.1, OTP25398.1, OTP25399.1, DctM, OTP25401.1
Peptidase U32, and Glutathione metabolism: OTP26292.1, CtsR, OTP24887.1, OTP24888.1, OTP24889.1, OTP24890.1
Mixed, incl. Pectin lyase fold, and Prolyl oligopeptidase family: OTP24800.1, OTP24809.1, OTP24810.1, OTP24811.1, OTP24812.1, OTP24813.1, OTP24814.1
Chondroitin AC/alginate lyase, and Glycosyl Hydrolase Family 88: OTP26810.1, OTP26811.1, OTP26813.1, OTP26814.1, OTP28436.1, OTP28441.1
Mixed, incl. Galactosidase activity, and Aldose 1-epimerase: galK, OTP26365.1, OTP27264.1, OTP27266.1, OTP27267.1, OTP27268.1, OTP27269.1, BgaB, OTP27271.1, OTP27272.1, LacZ, OTP27486.1, OTP27487.1, OTP28105.1, OTP28442.1, OTP25580.1
Galactosidase activity, and Aldose 1-epimerase: galK, OTP26365.1, BgaB, OTP27271.1, OTP27272.1, LacZ, OTP27486.1, OTP27487.1, OTP28442.1, OTP25580.1
Beta-galactosidase activity: BgaB, LacZ, OTP27486.1, OTP27487.1, OTP28442.1
Uncharacterized: OTP27264.1, OTP27266.1, OTP27267.1, OTP27268.1, OTP27269.1, OTP28105.1
Mostly uncharacterized, incl. PrgI family protein, and Phosphoenolpyruvate-dependent sugar phosphotransferase system, EIIA 2: OTP26559.1, OTP27181.1, OTP27183.1, OTP27184.1, OTP27185.1, OTP27186.1, OTP27187.1, OTP27188.1, OTP27189.1, OTP27190.1, OTP27191.1, OTP27192.1, mtlD, MltF, MtlA, OTP28351.1, OTP28352.1, OTP28353.1, OTP28354.1, OTP28355.1, OTP28356.1, OTP28357.1, OTP28358.1, OTP28359.1, MtlF, MtlR, OTP28362.1, OTP28420.1, OTP24895.1, OTP24896.1, OTP24897.1, OTP24898.1, OTP24899.1, OTP24900.1, OTP24901.1, OTP24902.1, OTP24857.1, OTP24858.1, OTP24859.1, OTP24860.1, OTP24861.1, OTP24862.1, OTP24863.1, OTP24864.1, OTP24865.1, OTP24866.1, OTP24867.1, OTP24868.1, OTP19918.1, OTP19919.1, OTP19920.1, OTP19921.1, OTP19922.1, OTP19923.1, OTP19924.1, OTP19925.1, OTP19926.1, OTP19927.1
Mostly uncharacterized, incl. PrgI family protein, and CHAP domain: OTP26559.1, OTP27181.1, OTP27183.1, OTP27184.1, OTP27185.1, OTP27186.1, OTP27187.1, OTP27188.1, OTP27189.1, OTP27190.1, OTP27191.1, OTP27192.1, mtlD, MltF, MtlA, OTP28351.1, OTP28352.1, OTP28353.1, OTP28354.1, OTP28355.1, OTP28356.1, OTP28357.1, OTP28358.1, OTP28359.1, MtlF, MtlR, OTP28362.1, OTP28420.1, OTP24895.1, OTP24896.1, OTP24897.1, OTP24898.1, OTP24899.1, OTP24900.1, OTP24901.1, OTP24902.1, OTP24857.1, OTP24858.1, OTP24859.1, OTP24860.1, OTP24861.1, OTP24862.1, OTP24863.1, OTP24864.1, OTP24865.1, OTP24866.1, OTP24867.1, OTP24868.1, OTP19921.1, OTP19922.1, OTP19923.1
Mostly uncharacterized, incl. PrgI family protein, and CHAP domain: OTP26559.1, OTP27184.1, OTP27186.1, OTP27187.1, OTP27188.1, OTP27190.1, OTP27191.1, OTP27192.1, mtlD, MltF, MtlA, OTP28351.1, OTP28352.1, OTP28353.1, OTP28354.1, OTP28355.1, OTP28356.1, OTP28357.1, OTP28358.1, OTP28359.1, MtlF, MtlR, OTP28362.1, OTP28420.1, OTP24895.1, OTP24896.1, OTP24897.1, OTP24898.1, OTP24899.1, OTP24900.1, OTP24901.1, OTP24902.1, OTP24860.1, OTP24863.1, OTP24864.1, OTP24865.1, OTP24866.1, OTP19921.1, OTP19922.1, OTP19923.1
Mixed, incl. Helicase HerA, central domain, and PrgI family protein: OTP26559.1, OTP27184.1, OTP27186.1, OTP27187.1, OTP27188.1, OTP24895.1, OTP24896.1, OTP24897.1, OTP24898.1, OTP24899.1, OTP24900.1, OTP24901.1, OTP24902.1, OTP24860.1, OTP24863.1, OTP24864.1, OTP24865.1, OTP24866.1, OTP19921.1, OTP19922.1, OTP19923.1
Mixed, incl. Type IV secretion-system coupling protein DNA-binding domain, and Helicase HerA, central domain: OTP27184.1, OTP27186.1, OTP27187.1, OTP27188.1, OTP24895.1, OTP24860.1, OTP24863.1, OTP24864.1, OTP24865.1, OTP24866.1
Mixed, incl. CHAP domain, and Helicase HerA, central domain: OTP24860.1, OTP24863.1, OTP24864.1, OTP24865.1, OTP24866.1
Type IV secretion system protein TraG/VirD4, and Helicase HerA, central domain: OTP27184.1, OTP27186.1, OTP27187.1, OTP27188.1, OTP24895.1
Mixed, incl. CwlT-like, lysozyme domain, and Helicase HerA, central domain: OTP24896.1, OTP24897.1, OTP24898.1, OTP24899.1, OTP24900.1
Mixed, incl. Phosphoenolpyruvate-dependent sugar phosphotransferase system, EIIA 2, and Mannitol transmembrane transport: mtlD, MltF, MtlA, OTP28351.1, OTP28352.1, OTP28353.1, OTP28354.1, OTP28355.1, OTP28356.1, OTP28357.1, OTP28358.1, OTP28359.1, MtlF, MtlR, OTP28362.1, OTP28420.1
Mixed, incl. Bacteriophage peptidoglycan hydrolase , and Domain of unknown function (DUF5011): OTP28353.1, OTP28354.1, OTP28356.1, OTP28358.1, OTP28359.1
Mannitol transmembrane transport, and PTS EIIA type-2 domain: mtlD, MltF, MtlA, MtlF, MtlR, OTP28362.1
Mixed, incl. LPXTG cell wall anchor motif, and WxL domain surface cell wall-binding: OTP24857.1, OTP24858.1, OTP24859.1, OTP24861.1, OTP24862.1, OTP24867.1, OTP24868.1
Mixed, incl. TTHA1013/TTHA0281-like, and HicA toxin of bacterial toxin-antitoxin,: OTP19918.1, OTP19919.1, OTP19920.1, OTP19924.1, OTP19925.1, OTP19926.1, OTP19927.1
Mostly uncharacterized, incl. Transcription cis-regulatory region binding, and Regulation of cell division: OTP26488.1, OTP26771.1, OTP26772.1, OTP26854.1, Fic, OTP28065.1, OTP28192.1, OTP28212.1, OTP28213.1, OTP24930.1, OTP22156.1, OTP22157.1, OTP22159.1, OTP22160.1, OTP22163.1, OTP22164.1, OTP22165.1, OTP22166.1, OTP22167.1, OTP22168.1, OTP20022.1, OTP20023.1, OTP20025.1, OTP20026.1, OTP20029.1, OTP20030.1, OTP20031.1, OTP20032.1, OTP20033.1, OTP20034.1, OTP19941.1, OTP19942.1
Mostly uncharacterized, incl. Regulation of cell division, and Transcription cis-regulatory region binding: OTP26488.1, OTP26771.1, OTP26772.1, OTP26854.1, Fic, OTP28065.1, OTP28192.1, OTP28212.1, OTP28213.1, OTP24930.1, OTP22156.1, OTP22157.1, OTP22159.1, OTP22160.1, OTP22163.1, OTP22164.1, OTP22165.1, OTP22166.1, OTP22167.1, OTP22168.1, OTP19941.1, OTP19942.1
Mixed, incl. Regulation of cell division, and RelB antitoxin: OTP26488.1, OTP26771.1, OTP26772.1, OTP26854.1, Fic, OTP28065.1, OTP28192.1, OTP28212.1, OTP28213.1, OTP24930.1, OTP19941.1, OTP19942.1
Mixed, incl. RelB antitoxin, and Transcriptional regulator, AbiEi antitoxin: OTP26771.1, OTP26772.1, OTP28192.1, OTP24930.1, OTP19941.1, OTP19942.1
Mixed, incl. Topoisomerase C-terminal repeat, and Single-stranded DNA-binding protein: OTP22156.1, OTP22157.1, OTP22159.1, OTP22160.1, OTP22163.1, OTP22164.1, OTP22165.1, OTP22166.1, OTP22167.1, OTP22168.1
Mixed, incl. Topoisomerase C-terminal repeat, and Single-stranded DNA-binding protein: OTP22163.1, OTP22164.1, OTP22165.1, OTP22166.1, OTP22167.1
Mixed, incl. C-terminal repeat of topoisomerase, and Single-strand binding protein family: OTP20022.1, OTP20023.1, OTP20025.1, OTP20026.1, OTP20029.1, OTP20030.1, OTP20031.1, OTP20032.1, OTP20033.1, OTP20034.1
Mixed, incl. C-terminal repeat of topoisomerase, and Single-strand binding protein family: OTP20029.1, OTP20030.1, OTP20031.1, OTP20032.1, OTP20033.1
